Organism: Allium sativum
Source: MapMan bin assignment (PLAZA 5.0)

Genes assigned to this bin (2):
- Asa1G03664
- Asa2G07261

MapMan bin: Protein homeostasis > autophagy > phagophore expansion > ATG12-ATG5-ATG16 conjugation system > regulatory factor (ATG5)
Identifier: 19.3.3.3.2
Parent bin: Protein homeostasis > autophagy > phagophore expansion > ATG12-ATG5-ATG16 conjugation system
